PROK1
Organism: Homo sapiens
Evidence: text mining, prediction, high-throughput screens or automatic expansion of pathway diagrams; not curated as such by hand
Identifier: P58294
Protein name: Prokineticin-1

Text-mined or predicted regulation:
Transcription factors without a cited paper, each regulates transcription of PROK1: CEBPA, CTCF, EGR1, ESR1, FOXA1, GATA3, MITF, TFAP2C [PAZAR, DoRothEA confidence D]

Intercellular roles and location: extracellular, intracellular, ligand, secreted